Organism: Galerina marginata CBS 339.88. Proteins placed by automatic annotation (unreviewed entries).

Sub-pathway: L-alpha-aminoadipate from 2-oxoglutarate
Step 1 of 5: homocitrate synthase (EC 2.3.3.14). Genes: GALMADRAFT_244556 (A0A067TIX9)
  acetyl-CoA + 2-oxoglutarate + H2O = (2R)-homocitrate + CoA + H(+) [RHEA:12929]
Step 3 of 5: homoaconitate hydratase (EC 4.2.1.36). Genes: GALMADRAFT_224183 (A0A067T9D0)
  (2R,3S)-homoisocitrate = cis-homoaconitate + H2O [RHEA:15485]

Sub-pathway: L-lysine from L-alpha-aminoadipate (fungal route)
Step 1 of 3: L-2-aminoadipate reductase (EC 1.2.1.95); L-aminoadipate-semialdehyde dehydrogenase (EC 1.2.1.31). Genes: GALMADRAFT_73591 (A0A067SNR7)
  (S)-2-amino-6-oxohexanoate + AMP + diphosphate + NADP(+) = L-2-aminoadipate + NADPH + ATP + H(+) [RHEA:46936]
  (S)-2-amino-6-oxohexanoate + NADP(+) + H2O = L-2-aminoadipate + NADPH + 2 H(+) [RHEA:12304]
  (S)-2-amino-6-oxohexanoate + NAD(+) + H2O = L-2-aminoadipate + NADH + 2 H(+) [RHEA:12308]
Step 3 of 3: saccharopine dehydrogenase (NAD(+), L-lysine-forming) (EC 1.5.1.7). Genes: GALMADRAFT_247946 (A0A067SXA1), GALMADRAFT_53657 (A0A067TPP2)
  L-saccharopine + NAD(+) + H2O = L-lysine + 2-oxoglutarate + NADH + H(+) [RHEA:12440]

Pathway: L-lysine biosynthesis via AAA pathway (amino-acid biosynthesis) in Galerina marginata CBS 339.88.
